# Thiamine metabolism - Phenylobacterium sp. NIBR 498073
KEGG pathway phey00730
Organism: Phenylobacterium sp. NIBR 498073 (Prokaryotes > Bacteria > Alphaproteobacteria > Phenylobacterium)
Projected from a reference pathway through KEGG orthologs, so not all of it need apply to this organism.
Only part of this genome's gene assignments is listed here.
Class: Metabolism > Metabolism of cofactors and vitamins

## Thiamine biosynthesis, archaea, AIR (+ NAD+) => TMP/TPP (module M00896, partly present)
Step 1: Glycine + NAD+ => ADP-5-ethyl-4-methylthiazole-2-carboxylate. Reaction R12026.
Step 2: ADP-5-ethyl-4-methylthiazole-2-carboxylate => 2-(2-Carboxy-4-methylthiazol-5-yl)ethyl phosphate. Reaction R10711.
Step 3: New starting compound: Aminoimidazole ribotide => 4-Amino-2-methyl-5-(phosphooxymethyl)pyrimidine. Aminoimidazole ribotide + S-Adenosyl-L-methionine <=> 4-Amino-2-methyl-5-(phosphooxymethyl)pyrimidine + 5'-Deoxyadenosine + L-Methionine + Formate + CO (R03472, EC 4.1.99.17). Catalysed by phosphomethylpyrimidine synthase: thiC (O4N75_06210).
Step 4: 4-Amino-2-methyl-5-(phosphooxymethyl)pyrimidine => 4-Amino-5-hydroxymethyl-2-methylpyrimidine diphosphate. ATP + 4-Amino-2-methyl-5-(phosphooxymethyl)pyrimidine <=> ADP + 4-Amino-5-hydroxymethyl-2-methylpyrimidine diphosphate (R04509, EC 2.7.4.7). Catalysed by hydroxymethylpyrimidine/phosphomethylpyrimidine kinase: thiD (O4N75_20805).
Step 5: 4-Amino-5-hydroxymethyl-2-methylpyrimidine diphosphate + 2-(2-Carboxy-4-methylthiazol-5-yl)ethyl phosphate => Thiamin monophosphate. Reaction R10712.
Step 6: Thiamin monophosphate => Thiamin diphosphate. ATP + Thiamin monophosphate <=> ADP + Thiamin diphosphate (R00617, EC 2.7.4.16). Catalysed by thiamine-monophosphate kinase: thiL (O4N75_12510).

## Further reactions
- 4-Amino-5-hydroxymethyl-2-methylpyrimidine => 4-Amino-2-methyl-5-(phosphooxymethyl)pyrimidine. ATP + 4-Amino-5-hydroxymethyl-2-methylpyrimidine <=> ADP + 4-Amino-2-methyl-5-(phosphooxymethyl)pyrimidine (R03471, EC 2.7.1.49). Catalysed by hydroxymethylpyrimidine/phosphomethylpyrimidine kinase: thiD.
- D-Glyceraldehyde 3-phosphate + Pyruvate => 1-Deoxy-D-xylulose 5-phosphate. Pyruvate + D-Glyceraldehyde 3-phosphate <=> 1-Deoxy-D-xylulose 5-phosphate + CO2 (R05636, EC 2.2.1.7). Catalysed by 1-deoxy-D-xylulose-5-phosphate synthase: dxs (O4N75_17160).
